Organism: Trichoderma parareesei. Proteins placed by automatic annotation (unreviewed entries).

Sub-pathway: glycerone phosphate from glycerol (oxidative route)
Step 2 of 2: glycerone kinase (EC 2.7.1.29); triokinase (EC 2.7.1.28). Genes: A9Z42_0026810 (A0A2H2ZJJ9), A9Z42_0066160 (A0A2H2ZV68), A9Z42_0065290 (A0A2H3A3F2)
  dihydroxyacetone + ATP = dihydroxyacetone phosphate + ADP + H(+) [RHEA:15773]
  D-glyceraldehyde + ATP = D-glyceraldehyde 3-phosphate + ADP + H(+) [RHEA:13941]

Pathway: glycerol fermentation (polyol metabolism) in Trichoderma parareesei.
